Tetrahydrofolate interconversion in Parashewanella curva

Class: One-carbon metabolism. Proteins placed by automatic annotation (unreviewed entries).

Member: glycine hydroxymethyltransferase (EC 2.1.2.1). Genes: glyA (D5018_11175, A0A3L8PY91)
  (6R)-5,10-methylene-5,6,7,8-tetrahydrofolate + glycine + H2O = (6S)-5,6,7,8-tetrahydrofolate + L-serine [RHEA:15481]
Member: methylenetetrahydrofolate dehydrogenase (NADP(+)) (EC 1.5.1.5); methenyltetrahydrofolate cyclohydrolase (EC 3.5.4.9). Genes: folD (D5018_12690, A0A3L8PXI8)
  (6R)-5,10-methylene-5,6,7,8-tetrahydrofolate + NADP(+) = (6R)-5,10-methenyltetrahydrofolate + NADPH [RHEA:22812]
  (6R)-5,10-methenyltetrahydrofolate + H2O = (6R)-10-formyltetrahydrofolate + H(+) [RHEA:23700]
